EMBL GEMs Legionella fallonii LLAP 10: Methionine Metabolism
Organism: Legionella fallonii LLAP 10
16 reactions and 6 genes.
The model file names no subsystems; reactions are grouped by the subsystem or pathway that their identifiers have in BiGG, VMH, KEGG or MetaCyc, so a group may be only a fragment of its pathway.

1. Homoserine O trans acetylase (HSERTA), EC 2.3.1.31
   Acetyl-CoA + L-Homoserine <-> CoA + O Acetyl L homoserine  (cytosol)

2. O acetylhomoserine  thiol  lyase (AHSERL2), EC 2.5.1.49
   Hydrogen sulfide + O Acetyl L homoserine -> Acetate + H+ + L-Homocysteine  (cytosol)
   Genes: WP_045095066.1

3. Adenosylhomocysteinase (AHCi), EC 3.3.1.1
   S-Adenosyl-L-homocysteine + H2O <-> Adenosine + L-Homocysteine  (cytosol)
   Genes: WP_045096071.1 or WP_052673790.1

4. Cystathionine beta synthase (CYSTS), EC 4.2.1.22
   L-Homocysteine + L-Serine -> L-Cystathionine + H2O  (cytosol)
   Genes: WP_045097244.1

5. Cystathionine g lyase (CYSTGL), EC 4.4.1.1
   L-Cystathionine + H2O -> 2-Oxobutanoate + L-Cysteine + Ammonium  (cytosol)
   Genes: WP_045095066.1

6. Metb1 (METB1), EC 2.5.1.48
   L-Cysteine + O Acetyl L homoserine -> Acetate + L-Cystathionine + H+  (cytosol)
   Genes: WP_045095066.1

7. O-succinylhomoserine lyase (L-cysteine) (SHSL1), EC 2.5.1.48
   L-Cysteine + O-Succinyl-L-homoserine -> L-Cystathionine + H+ + Succinate  (cytosol)
   Genes: WP_045095066.1

8. Homoserine O-succinyltransferase (HSST), EC 2.3.1.46
   L-Homoserine + Succinyl-CoA -> CoA + O-Succinyl-L-homoserine  (cytosol)

9. O-succinylhomoserine lyase (H2S) (SHSL2r), EC 2.5.1.48
   Hydrogen sulfide + O-Succinyl-L-homoserine -> H+ + L-Homocysteine + Succinate  (cytosol)
   Genes: WP_045095066.1

10. O succinylhomoserine lyase  elimination   reversible (SHSL4r), EC 4.2.99.9
   H2O + O-Succinyl-L-homoserine -> 2-Oxobutanoate + H+ + Ammonium + Succinate  (cytosol)
   Genes: WP_045095066.1

11. Cytosine 5 methyltransferase (CYTOM), EC 2.1.1.37
   S-Adenosyl-L-methionine + Cytosine <-> S-Adenosyl-L-homocysteine + H+ + 5-Methylcytosine  (cytosol)

12. Methionine adenosyltransferase (METAT), EC 2.5.1.6
   ATP + H2O + L-Methionine -> S-Adenosyl-L-methionine + Phosphate + Diphosphate  (cytosol)
   Genes: WP_045096072.1

13. Methionine oxidation (spontaneous) (METOX1s)
   Hydrogen peroxide + L-Methionine -> H2O + L-Methionine Sulfoxide  (cytosol)
   Genes: none (spontaneous)

14. L-methionine-S-oxide reductase (METSOXR1), EC 1.8.4.14
   L-Methionine Sulfoxide + Reduced thioredoxin -> H2O + L-Methionine + Oxidized thioredoxin  (cytosol)
   Genes: WP_045097214.1

15. Methionine oxidation 2 (spontaneous) (METOX2s)
   Hydrogen peroxide + L-Methionine -> H2O + L-methionine-R-sulfoxide  (cytosol)
   Genes: none (spontaneous)

16. L-methionine-R-sulfoxide reductase (METSOXR2), EC 1.8.4.14
   L-methionine-R-sulfoxide + Reduced thioredoxin -> H2O + L-Methionine + Oxidized thioredoxin  (cytosol)
   Genes: WP_045097214.1